One subsystem of EMBL GEMs Aquimarina amphilecti DSM 25232, a genome-scale metabolic model of Aquimarina amphilecti DSM 25232: 7 reactions and 4 genes.
The model file names no subsystems; reactions are grouped by the subsystem or pathway that their identifiers have in BiGG, VMH, KEGG or MetaCyc, so a group may be only a fragment of its pathway.

reaction | equation | compartment | EC | gene rule | PMID
4 Hydroxyphenylpyruvateoxygen oxidoreductase | 3-(4-Hydroxyphenyl)pyruvate + O2 -> CO2 + Homogentisate | cytosol | 1.13.11.27 | WP_091406821.1 | -
Homogentisateoxygen 1 2 oxidoreductase  decyclizing | O2 + Homogentisate -> H+ + 4 Maleylacetoacetate | cytosol | 1.13.11.5 | - | -
Maleylacetoacetate isomerase | 4 Maleylacetoacetate -> 4 Fumarylacetoacetate | cytosol | 5.2.1.2 | - | -
Fumarylacetoacetase | H2O + 4 Fumarylacetoacetate -> Acetoacetate + Fumarate + H+ | cytosol | 3.7.1.2 | WP_091412034.1 | -
4 carboxy 2 hydroxymuconate 6 semialdehyde dehydrogenase | H2O + Nicotinamide adenine dinucleotide + 2-Hydroxy-5-carboxymethylmuconate-Semialdehyde -> 2 H+ + Nicotinamide adenine dinucleotide - reduced + 5-Carboxymethyl-2-hydroxymuconate | cytosol | 1.2.1.60 | - | -
2-hydroxyhepta-2,4-diene-1,7-dioate isomerase | 2-Hydroxyhepta-2-4-dienedioate <-> 2-Oxohept-3-ene-1,7-dioate | cytosol | - | WP_091410600.1 | -
2-oxo-hept-3-ene-1,7-dioate hydratase | H2O + 2-Oxohept-3-ene-1,7-dioate -> 2,4-Dihydroxyhept-2-enedioate | cytosol | 4.2.1.- | WP_091410736.1 | -

Genes: WP_091406821.1, WP_091412034.1, WP_091410600.1, WP_091410736.1

Subsystem: Tyrosine metabolism